DTTP biosynthesis in Aquirhabdus parva

Class: Pyrimidine metabolism. Proteins placed by automatic annotation (unreviewed entries).

Member: thymidylate synthase (EC 2.1.1.45). Genes: thyA (HYN46_00670, A0A345P2N1)
  dUMP + (6R)-5,10-methylene-5,6,7,8-tetrahydrofolate = 7,8-dihydrofolate + dTMP [RHEA:12104]
